Glycolysis in Clavibacter michiganensis sub sepedonicus ATCC 33113

Genome GCF_000069225.1 (Actinomycetota); 10 of 18 orthologous groups present.

- Pgi, Glucose-6-phosphate isomerase (COG0166; EC 5.3.1.9): CMS_RS09790 (WP_012299308.1, 531 aa)
- PfkA, 6-phosphofructokinase, ATP- or PPi-dependent (COG0205; EC 2.7.1.11;EC 2.7.1.90): CMS_RS13960 (WP_041464730.1, 341 aa)
- RbsK, 6-phosphofructokinase, ribokinase family (COG0524; EC 2.7.1.11): CMS_RS01025 (WP_041464268.1, 276 aa), CMS_RS04605 (WP_012298333.1, 340 aa), CMS_RS14570 (WP_012300174.1, 296 aa)
- Fba, Fructose bisphosphate aldolase, class II (COG0191; EC 4.1.2.13): CMS_RS11890 (WP_012299684.1, 341 aa)
- TpiA, Triosephosphate isomerase (COG0149; EC 5.3.1.1): CMS_RS09820 (WP_012299314.1, 267 aa), CMS_RS11750 (WP_041464657.1, 265 aa)
- GapA, Glyceraldehyde-3-phosphate dehydrogenase (COG0057; EC 1.2.1.12): CMS_RS09830 (WP_012299316.1, 335 aa)
- Pgk, 3-phosphoglycerate kinase (COG0126; EC 2.7.2.3): CMS_RS09825 (WP_012299315.1, 404 aa)
- GpmA, Phosphoglycerate mutase, BPG-dependent (COG0588; EC 5.4.2.11): CMS_RS13495 (WP_012299979.1, 251 aa)
- Eno, Enolase (COG0148; EC 4.2.1.11): CMS_RS12105 (WP_012299725.1, 426 aa)
- PykF, Pyruvate kinase (COG0469; EC 2.7.1.40): CMS_RS09915 (WP_012299330.1, 485 aa)
Not found in this genome: Glk (COG0837), Hxk (COG5026), OxdD (COG2140), Pfk2 (COG4809), Fba1 (COG3588), FbaB (COG1830), GpmI (COG0696), ApgM (COG3635)
